Solute transport > primary active transport > P-type ATPase superfamily > group-P5 ATPase activities > cation-transporting ATPase *(MIA)
Solanum tuberosum, MapMan bin assignment (Mercator4 v7, UniTato)

Identifier: 24.1.2.5.1
Parent bin: Solute transport > primary active transport > P-type ATPase superfamily > group-P5 ATPase activities

Genes assigned to this bin (1):
- Soltu.DM.01G036000
